CTP biosynthesis via de novo pathway in Neisseria dentiae

Class: Pyrimidine metabolism. Proteins placed by automatic annotation (unreviewed entries).

Sub-pathway: UDP from UMP (UMPK route)
Step 1 of 1: UMP kinase (EC 2.7.4.22). Genes: pyrH (BWD09_12900, A0A1X3D1A9)
  UMP + ATP = UDP + ADP [RHEA:24400]

Sub-pathway: CTP from UDP
Step 2 of 2: CTP synthase (glutamine hydrolyzing) (EC 6.3.4.2). Genes: pyrG (BWD09_01720, A0A1X3DF14)
  UTP + L-glutamine + ATP + H2O = CTP + L-glutamate + ADP + phosphate + 2 H(+) [RHEA:26426]
  L-glutamine + H2O = L-glutamate + NH4(+) [RHEA:15889]
  UTP + NH4(+) + ATP = CTP + ADP + phosphate + 2 H(+) [RHEA:16597]
